RNA processing > organelle machinery > RNA modification > rRNA methylation > rRNA methyltransferase (CMAL)
Oryza sativa ssp. indica, MapMan bin assignment (PLAZA 5.0)

Identifier: 16.11.3.2.1
Parent bin: RNA processing > organelle machinery > RNA modification > rRNA methylation

Genes assigned to this bin (1):
- OsR498G0202926700.01
